One subsystem of AGORA2 Bacteroides uniformis ERR2230159, a genome-scale metabolic model of Bacteroides uniformis ERR2230159, version 2.01: 16 reactions and 19 genes.

- L-aspartate + ATP → 4-Phospho-L-aspartate + ADP in the cytosol. aspartate kinase, irreversible, encoded by ERR2230159.contigs.RAST.CDS.3429 or ERR2230159.contigs.RAST.CDS.815 or ERR2230159.contigs.RAST.CDS.2153.
- L-Aspartate 4-semialdehyde + NADP+ + phosphate ⇌ 4-Phospho-L-aspartate + H+ + NADPH in the cytosol. aspartate-semialdehyde dehydrogenase (EC 1.2.1.11), encoded by ERR2230159.contigs.RAST.CDS.3299.
- Choline sulfate + H2O → Choline + H+ + sulfate in the cytosol. Choline sulfate sulfohydrolase (EC 3.1.6.6), encoded by ERR2230159.contigs.RAST.CDS.3119 or ERR2230159.contigs.RAST.CDS.3597.
- L-homoserine + NAD+ ⇌ L-Aspartate 4-semialdehyde + H+ + NADH in the cytosol. homoserine dehydrogenase (NADH) (EC 1.1.1.3), encoded by ERR2230159.contigs.RAST.CDS.815.
- L-homoserine + NADP+ ⇌ L-Aspartate 4-semialdehyde + H+ + NADPH in the cytosol. homoserine dehydrogenase (NADPH) (EC 1.1.1.3), encoded by ERR2230159.contigs.RAST.CDS.815.
- 3-Phospho-D-glycerate + NAD+ ⇌ 3-phosphonatooxypyruvate(3-) + H+ + NADH in the cytosol. 3-Phospho-D-glycerateNAD+ 2-oxidoreductase (EC 1.1.1.95), encoded by ERR2230159.contigs.RAST.CDS.2618 or ERR2230159.contigs.RAST.CDS.2687.
- 3-phosphonatooxypyruvate(3-) + L-glutamate → 2-Oxoglutarate + O-Phospho-L-serine in the cytosol. Phosphoserine Transaminase (EC 2.6.1.52), encoded by ERR2230159.contigs.RAST.CDS.2617.
- H2O + O-Phospho-L-serine → phosphate + L-serine in the cytosol. Phosphoserine Phosphatase (L-Serine) (EC 3.1.3.3), encoded by ERR2230159.contigs.RAST.CDS.2410.
- L-serine + 5,6,7,8-Tetrahydrofolate ⇌ Glycine + H2O + 5,10-Methylenetetrahydrofolate in the cytosol. Glycine Hydroxymethyltransferase, Reversible (EC 2.1.2.1), encoded by ERR2230159.contigs.RAST.CDS.2323.
- Glycine + H+ + Lipoylprotein → S-Aminomethyldihydrolipoylprotein + CO2 in the cytosol. glycine-cleavage complex (EC 1.4.4.2), encoded by ERR2230159.contigs.RAST.CDS.2638.
- S-Aminomethyldihydrolipoylprotein + 5,6,7,8-Tetrahydrofolate → Dihydrolipolprotein + 5,10-Methylenetetrahydrofolate + Ammonium in the cytosol. glycine cleavage complex (EC 2.1.2.10), encoded by ERR2230159.contigs.RAST.CDS.3124 and ERR2230159.contigs.RAST.CDS.1970.
- Dihydrolipolprotein + NAD+ → H+ + Lipoylprotein + NADH in the cytosol. glycine-cleavage complex (EC 1.8.1.4), encoded by ERR2230159.contigs.RAST.CDS.553 or (ERR2230159.contigs.RAST.CDS.3124 and ERR2230159.contigs.RAST.CDS.2638) or unknown genes and ERR2230159.contigs.RAST.CDS.3124).
- Acetyl-CoA + Glycine ⇌ L-2-amino-3-oxobutanoic acid + CoA in the cytosol. glycine C-acetyltransferase (EC 2.3.1.29), encoded by ERR2230159.contigs.RAST.CDS.2156.
- L-threonine ⇌ Acetaldehyde + Glycine in the cytosol. Threonine Aldolase (EC 4.1.2.5), encoded by ERR2230159.contigs.RAST.CDS.1652.
- H2O + O-phosphonato-L-homoserine(2-) → phosphate + L-threonine in the cytosol. Threonine Synthase (EC 4.2.3.1), encoded by ERR2230159.contigs.RAST.CDS.813.
- NAD+ + L-threonine → L-2-amino-3-oxobutanoic acid + H+ + NADH in the cytosol. L-threonine dehydrogenase (EC 1.1.1.103), encoded by ERR2230159.contigs.RAST.CDS.2158.

Subsystem: Glycine, serine, alanine, and threonine metabolism